A KEGG organism pathway
Organism: Candidatus Tenderia electrophaga (Prokaryotes > Bacteria > other Gammaproteobacteria > Tenderia)
Genes are placed on KEGG's reference pathway by orthology. The organism may not use every step.

Reactions
- L-Aspartate => 4-Phospho-L-aspartate. ATP + L-Aspartate <=> ADP + 4-Phospho-L-aspartate (R00480, EC 2.7.2.4). Catalysed by aspartate kinase: Tel_12885.
- Sulfate => Adenylyl sulfate. ATP + Sulfate <=> Diphosphate + Adenylyl sulfate (R00529, EC 2.7.7.4). Catalysed by sulfate adenylyltransferase: sat (Tel_16030).
- Pyruvate + L-Aspartate 4-semialdehyde => (2S,4S)-4-Hydroxy-2,3,4,5-tetrahydrodipicolinate. L-Aspartate 4-semialdehyde + Pyruvate <=> (2S,4S)-4-Hydroxy-2,3,4,5-tetrahydrodipicolinate + H2O (R10147, EC 4.3.3.7). Catalysed by 4-hydroxy-tetrahydrodipicolinate synthase: Tel_04195.
- (2S,4S)-4-Hydroxy-2,3,4,5-tetrahydrodipicolinate => 2,3,4,5-Tetrahydrodipicolinate. 2,3,4,5-Tetrahydrodipicolinate + NAD+ + H2O <=> (2S,4S)-4-Hydroxy-2,3,4,5-tetrahydrodipicolinate + NADH + H+ (R04198, EC 1.17.1.8). Catalysed by 4-hydroxy-tetrahydrodipicolinate reductase: Tel_06200.
- (2S,4S)-4-Hydroxy-2,3,4,5-tetrahydrodipicolinate => 2,3,4,5-Tetrahydrodipicolinate. 2,3,4,5-Tetrahydrodipicolinate + NADP+ + H2O <=> (2S,4S)-4-Hydroxy-2,3,4,5-tetrahydrodipicolinate + NADPH + H+ (R04199, EC 1.17.1.8). Catalysed by 4-hydroxy-tetrahydrodipicolinate reductase: Tel_06200.

Other genes on the map
- Tel_05070: aspartate-semialdehyde dehydrogenase [K00133; EC 1.2.1.11]
- Tel_05075: aspartate-semialdehyde dehydrogenase [K00133; EC 1.2.1.11]

The pathway described above: Monobactam biosynthesis - Candidatus Tenderia electrophaga
KEGG pathway tee00261
Class: Metabolism > Biosynthesis of other secondary metabolites
